Galactose metabolism in Porphyromonas somerae DSM 23386
Subsystem of AGORA2 Porphyromonas somerae DSM 23386, a genome-scale metabolic model of Porphyromonas somerae DSM 23386, version 2.01. It holds 5 reactions and 7 genes.
Reactions are grouped by the subsystem they have in other AGORA2 strains.

- H2O + Lactose => D-Galactose + D-glucose in the cytoplasm. b-galactosidase (EC 3.2.1.23), encoded by g.29662.CDS.404 or g.29662.CDS.1213 or g.29662.CDS.110 or g.29662.CDS.404 or g.29662.CDS.1213 or g.29662.CDS.110. MetaNetX MNXR93705.
- ATP + D-Galactose => ADP + D-galactopyranose 1-phosphate + H+ in the cytoplasm. Galactokinase (EC 2.7.1.6), encoded by g.29662.CDS.1309. MetaNetX MNXR32659.
- D-galactopyranose 1-phosphate + UDPglucose <=> D-Glucose 1-phosphate + UDP-D-galactose(2-) in the cytoplasm. UDPglucose-Hexose-1-Phosphate Uridylyltransferase (EC 2.7.7.12), no gene assigned. KEGG R00955; MetaNetX MNXR105090.
- D-Glucose 1-phosphate + H+ + UTP <=> Diphosphate + UDPglucose in the cytoplasm. UTP-Glucose-1-Phosphate Uridylyltransferase (EC 2.7.7.9), no gene assigned. MetaNetX MNXR69105.
- UDPglucose <=> UDP-D-galactose(2-) in the cytoplasm. UDPglucose 4-Epimerase (EC 5.1.3.2), encoded by g.29662.CDS.33 or g.29662.CDS.409 or g.29662.CDS.549. KEGG R00291; MetaNetX MNXR105057.